MapMan bin: Coenzyme metabolism > tetrahydrofolate metabolism > tetrahydrofolate (THF) interconversions > bifunctional 5,10-methylene-THF dehydrogenase and 5,10-methenyl-THF cyclohydrolase
Species: Lactuca sativa
Database: MapMan bin assignment (PLAZA 5.0)
Identifier: 7.5.7.2
Parent bin: Coenzyme metabolism > tetrahydrofolate metabolism > tetrahydrofolate (THF) interconversions

Genes assigned to this bin (5):
Lsat_1_v5_gn_2_63561 Lsat_1_v5_gn_3_43481 Lsat_1_v5_gn_5_153480 Lsat_1_v5_gn_7_5121 Lsat_1_v5_gn_9_51801
